Spermidine biosynthesis in Lentzea jiangxiensis

Class: Amine and polyamine biosynthesis. Proteins placed by automatic annotation (unreviewed entries).

Sub-pathway: spermidine from putrescine
Step 1 of 1: spermidine synthase (EC 2.5.1.16). Genes: speE (SAMN05421507_1011399, A0A1H0GWH9)
  S-adenosyl 3-(methylsulfanyl)propylamine + putrescine = S-methyl-5'-thioadenosine + spermidine + H(+) [RHEA:12721]
